Pathway: Apoptosis - fly - Takifugu flavidus (sansaifugu)
KEGG pathway tfs04214
Organism: Takifugu flavidus (sansaifugu) (Eukaryotes > Animals > Fishes > other Teleostei)
Genes are placed on KEGG's reference pathway by orthology. The organism may not use every step.
Class: Cellular Processes > Cell growth and death

[Interactions and regulation (reference wiring, genes placed by orthology)]
Key: -> activation, -| inhibition, => induced expression, =| repressed expression, --- binding, -+- dissociation, ..> indirect effect, -/- lost interaction, ... state change.
elf1 group (elf1, elf2a, 130527308 [ELF1_2_4], 130539048 [ELF1_2_4]) => casp7/130516801 [CASP7]
prdx4 -| xiap
xiap -| casp7/130516801 [CASP7]; traf4a
casp7/130516801 [CASP7] -| btf3/btf3l4/130526257 [EGD1]; lmnb1/lmnl3/lmnb2; eif5; parp1
traf4a -> map3k5/si:ch211-1i11.3
map3k5/si:ch211-1i11.3 -> mapk10 group (mapk10, mapk8b, mapk9, mapk8a) (indirect effect)
mapk10 group -> june/jun/130538932 [JUN] (phosphorylation)
june/jun/130538932 [JUN] => dusp10
dusp10 -| mapk10 group
eif2ak3 -> atf4b/atf4a
atf4b/atf4a -| xiap (repression)
130540195 [HTRA2] -| xiap
casp10/casp8/130539051 [CASP8] -> casp7/130516801 [CASP7]
egfra/130513758 [EGFR] -> kras/zgc:55558
kras/zgc:55558 -> braf
braf -> mapk3/mapk1
the complex of stk3 + sav1 + lats1/lats2 -| xiap (repression)
atm -> tp63
atr -> tp63
traf6 -> the complex of tab2 + map3k7
map3k7 -> map2k7 (phosphorylation)
map2k7 -> mapk10 group (phosphorylation)

[Genes]
btf3 (130517356): nascent polypeptide-associated complex subunit beta [K01527]
130526257: nascent polypeptide-associated complex subunit beta [K01527]
btf3l4 (130528294): nascent polypeptide-associated complex subunit beta [K01527]
apaf1 (130519022): apoptotic protease-activating factor [K02084]
boka (130528925): Bcl-2-related ovarian killer protein [K02561]
130538452: Bcl-2-related ovarian killer protein [K02561]
traf6 (130515755): TNF receptor-associated factor 6 [K03175; EC 2.3.2.27]
eif5 (130513057): translation initiation factor 5 [K03262]
prdx4 (130537326): peroxiredoxin-4 [K03386; EC 1.11.1.24]
130513758: melanoma receptor tyrosine-protein kinase-like [K04361; EC 2.7.10.1]
egfra (130539496): epidermal growth factor receptor [K04361; EC 2.7.10.1]
braf (130519257): serine/threonine-protein kinase B-raf isoform X1 [K04365; EC 2.7.11.1]
mapk3 (130515150): mitogen-activated protein kinase 3 [K04371; EC 2.7.11.24]
mapk1 (130526022): mitogen-activated protein kinase 1 [K04371; EC 2.7.11.24]
atf4b (130514374): activating transcription factor 4b [K04374]
atf4a (130526864): cyclic AMP-dependent transcription factor ATF-4 isoform X1 [K04374]
130516801: caspase-7-like [K04397; EC 3.4.22.60]
casp7 (130522807): caspase-7 [K04397; EC 3.4.22.60]
casp10 (130532805): caspase-8 [K04398; EC 3.4.22.61]
casp8 (130539047): caspase-8 [K04398; EC 3.4.22.61]
130539051: caspase-8-like [K04398; EC 3.4.22.61]
tab2 (130515883): TAK1-binding protein 2 [K04404]
stk3 (130518685): serine/threonine kinase 3 [K04412]
map3k5 (130516277): mitogen-activated protein kinase kinase kinase 5 isoform X1 [K04426; EC 2.7.11.25]
si:ch211-1i11.3 (130532364): mitogen-activated protein kinase kinase kinase 5 isoform X1 [K04426; EC 2.7.11.25]
map3k7 (130516097): mitogen-activated protein kinase kinase kinase 7 isoform X1 [K04427; EC 2.7.11.25]
map2k7 (130527894): dual specificity mitogen-activated protein kinase kinase 7 isoform X1 [K04431; EC 2.7.12.2]
mapk10 (130516989): mitogen-activated protein kinase 10 isoform X1 [K04440; EC 2.7.11.24]
mapk8b (130524200): mitogen-activated protein kinase 8 isoform X1 [K04440; EC 2.7.11.24]
mapk9 (130530888): mitogen-activated protein kinase 9 [K04440; EC 2.7.11.24]
mapk8a (130533690): mitogen-activated protein kinase 8 isoform X1 [K04440; EC 2.7.11.24]
june (130517429): junE proto-oncogene, AP-1 transcription factor subunit [K04448]
jun (130529159): transcription factor AP-1 [K04448]
130538932: transcription factor Jun-like [K04448]
xiap (130531145): E3 ubiquitin-protein ligase XIAP [K04725; EC 2.3.2.27]
aifm1 (130537452): apoptosis-inducing factor 1 [K04727; EC 1.-.-.-]
atm (130535297): LOW QUALITY PROTEIN: serine-protein kinase ATM [K04728; EC 2.7.11.1]
tspo (130524170): translocator protein isoform X1 [K05770]
mfn2 (130529437): mitofusin 2 [K06030; EC 3.6.5.-]
atr (130540386): serine/threonine-protein kinase ATR isoform X1 [K06640; EC 2.7.11.1]
lmnb1 (130516982): lamin B [K07611]
lmnl3 (130519817): lamin B [K07611]
lmnb2 (130529299): lamin B [K07611]
zgc:55558 (130514432): GTPase KRas [K07827]
kras (130536798): GTPase KRas isoform X1 [K07827]
rhot1a (130514525): mitochondrial Rho GTPase 1-A [K07870; EC 3.6.5.-]
rhot1b (130526732): mitochondrial Rho GTPase 1b isoform X1 [K07870; EC 3.6.5.-]
130540195: serine protease HTRA2, mitochondrial-like isoform X1 [K08669; EC 3.4.21.108]
130518209: cytochrome c-a [K08738]
130519577: cytochrome c-b [K08738]
130534185: cytochrome c [K08738]
lats1 (130516280): serine/threonine-protein kinase LATS1 [K08791; EC 2.7.11.1]
lats2 (130537787): serine/threonine-protein kinase LATS2 [K08791; EC 2.7.11.1]
eif2ak3 (130539788): eukaryotic translation initiation factor 2-alpha kinase 3 isoform X1 [K08860; EC 2.7.11.1]
130527308: LOW QUALITY PROTEIN: ETS-related transcription factor Elf-2-like [K09428]
elf1 (130530876): ETS-related transcription factor Elf-1 isoform X1 [K09428]
elf2a (130531179): LOW QUALITY PROTEIN: ETS-related transcription factor Elf-2a [K09428]
130539048: ETS-related transcription factor Elf-1-like isoform X1 [K09428]
traf4a (130534935): TNF receptor-associated factor 4 [K09848]
tp63 (130528526): tumor protein 63 isoform X1 [K10149]
birc6 (130533871): baculoviral IAP repeat-containing protein 6 isoform X1 [K10586; EC 2.3.2.23]
sav1 (130539902): scaffold protein salvador [K16686]
130518877: dynamin-1-like protein isoform X1 [K17065; EC 3.6.5.5]
dnm1l (130535766): dynamin-1-like protein isoform X1 [K17065; EC 3.6.5.5]
dusp10 (130516132): dual specificity protein phosphatase 10 [K20216; EC 3.1.3.16, 3.1.3.48]
parp1 (130516251): poly [ADP-ribose] polymerase 1 [K24070; EC 2.4.2.30]
